Pathway: Lysine degradation - Peribacillus frigoritolerans
KEGG pathway pfri00310
Organism: Peribacillus frigoritolerans (Prokaryotes > Bacteria > Bacilli > Peribacillus)
The steps and any description are KEGG's general ones. This genome's genes are matched to them by orthology.
Class: Metabolism > Amino acid metabolism

Lysine degradation, bacteria, L-lysine => succinate (module M00956, partly present):
Step 1: L-Lysine => Cadaverine. Reaction R00462. No gene is listed for this step.
Step 2: Cadaverine => 5-Aminopentanal. Cadaverine + 2-Oxoglutarate <=> 5-Aminopentanal + L-Glutamate (R12214, EC 2.6.1.82). Catalysed by putrescine aminotransferase: L8956_16160.
Step 3: 5-Aminopentanal => 5-Aminopentanoate. Reaction R12215. No gene is listed for this step.
Step 4: 5-Aminopentanoate <=> 5-Oxopentanoate. Reaction R02274. No gene is listed for this step.
Step 5: 5-Oxopentanoate <=> Glutarate. 5-Oxopentanoate + NAD+ + H2O <=> Glutarate + NADH + H+ (R02401, EC 1.2.1.20). Catalysed by succinate-semialdehyde dehydrogenase / glutarate-semialdehyde dehydrogenase: L8956_02980, L8956_15405.
Step 6: Glutarate + 2-Oxoglutarate => (S)-2-Hydroxyglutarate + Succinate. Glutarate + 2-Oxoglutarate + Oxygen <=> (S)-2-Hydroxyglutarate + Succinate + CO2 (R12216, EC 1.14.11.64). Catalysed by glutarate dioxygenase: csiD (L8956_12845).
Step 7: (S)-2-Hydroxyglutarate => 2-Oxoglutarate. (S)-2-Hydroxyglutarate + Quinone <=> 2-Oxoglutarate + Hydroquinone (R12217, EC 1.1.5.13). Catalysed by (S)-2-hydroxyglutarate dehydrogenase: lhgO (L8956_12855).

Further reactions:
Crotonoyl-CoA => (S)-3-Hydroxybutanoyl-CoA. (S)-3-Hydroxybutanoyl-CoA <=> Crotonoyl-CoA + H2O (R03026, EC 4.2.1.17). Catalysed by enoyl-CoA hydratase: L8956_05460.
Acetoacetyl-CoA => Acetyl-CoA. 2 Acetyl-CoA <=> CoA + Acetoacetyl-CoA (R00238, EC 2.3.1.9). Catalysed by acetyl-CoA C-acetyltransferase: L8956_04580, L8956_10190, L8956_10200, L8956_10355, L8956_20285, L8956_20375, L8956_25800.
L-Lysine <=> D-Lysine (R00460, EC 5.1.1.10). Catalysed by amino-acid racemase: L8956_21870.
[Dihydrolipoyllysine-residue succinyltransferase] S-glutaryldihydrolipoyllysine => Glutaryl-CoA. Glutaryl-CoA + Enzyme N6-(dihydrolipoyl)lysine <=> CoA + [Dihydrolipoyllysine-residue succinyltransferase] S-glutaryldihydrolipoyllysine (R02571, EC 2.3.1.61). Catalysed by 2-oxoglutarate dehydrogenase E2 component (dihydrolipoamide succinyltransferase): odhB (L8956_14530).
Enzyme N6-(dihydrolipoyl)lysine => Enzyme N6-(lipoyl)lysine. Enzyme N6-(dihydrolipoyl)lysine + NAD+ <=> Enzyme N6-(lipoyl)lysine + NADH + H+ (R07618, EC 1.8.1.4). Catalysed by dihydrolipoyl dehydrogenase: lpdA (L8956_05730), lpdA (L8956_07595), lpdA (L8956_12530), lpdA (L8956_16745).
L-Lysine <=> (3S)-3,6-Diaminohexanoate (R00461, EC 5.4.3.2). Catalysed by lysine 2,3-aminomutase: ablA (L8956_14800), ablA (L8956_20320).
Acetoacetate + Butanoyl-CoA => Acetoacetyl-CoA. Butanoyl-CoA + Acetoacetate <=> Butanoic acid + Acetoacetyl-CoA (R01365, EC 2.8.3.9). Catalysed by acetate CoA/acetoacetate CoA-transferase alpha subunit: L8956_14825, L8956_20295; acetate CoA/acetoacetate CoA-transferase beta subunit: L8956_14820, L8956_20290.
D-Lysine <=> 6-Amino-2-oxohexanoate. D-Lysine + 2-Oxo acid <=> 6-Amino-2-oxohexanoate + D-Amino acid (R02851, EC 2.6.1.21). Catalysed by D-alanine transaminase: dat (L8956_19215).
4-Trimethylammoniobutanal => 4-Trimethylammoniobutanoate. 4-Trimethylammoniobutanal + NAD+ + H2O <=> 4-Trimethylammoniobutanoate + NADH + H+ (R03283, EC 1.2.1.3). Catalysed by aldehyde dehydrogenase (NAD+): L8956_05470, L8956_06970, L8956_13560.
